Organism: Niveispirillum lacus. Proteins placed by automatic annotation (unreviewed entries).

Sub-pathway: thiamine phosphate from 4-amino-2-methyl-5-diphosphomethylpyrimidine and 4-methyl-5-(2-phosphoethyl)-thiazole
Step 1 of 1: thiamine phosphate synthase (EC 2.5.1.3). Genes: thiE (CHU95_14895, A0A255YWP3)
  4-methyl-5-(2-phosphooxyethyl)-thiazole + 4-amino-2-methyl-5-(diphosphooxymethyl)pyrimidine + H(+) = thiamine phosphate + diphosphate [RHEA:22328]
  2-[(2R,5Z)-2-carboxy-4-methylthiazol-5(2H)-ylidene]ethyl phosphate + 4-amino-2-methyl-5-(diphosphooxymethyl)pyrimidine + 2 H(+) = thiamine phosphate + CO2 + diphosphate [RHEA:47844]
  2-(2-carboxy-4-methylthiazol-5-yl)ethyl phosphate + 4-amino-2-methyl-5-(diphosphooxymethyl)pyrimidine + 2 H(+) = thiamine phosphate + CO2 + diphosphate [RHEA:47848]

Sub-pathway: thiamine diphosphate from thiamine phosphate
Step 1 of 1: thiamine-phosphate kinase (EC 2.7.4.16). Genes: thiL (CHU95_07865, A0A255Z2H7)
  thiamine phosphate + ATP = thiamine diphosphate + ADP [RHEA:15913]

Not placed at a step:
Member: phosphomethylpyrimidine synthase (EC 4.1.99.17). Genes: thiC (CHU95_09680, A0A255Z026)
  5-amino-1-(5-phospho-beta-D-ribosyl)imidazole + S-adenosyl-L-methionine = 4-amino-2-methyl-5-(phosphooxymethyl)pyrimidine + CO + 5'-deoxyadenosine + formate + L-methionine + 3 H(+) [RHEA:24840]
Member: thiazole synthase (EC 2.8.1.10). Genes: thiG (CHU95_02805, A0A255Z7R2)
  [ThiS sulfur-carrier protein]-C-terminal-Gly-aminoethanethioate + 2-iminoacetate + 1-deoxy-D-xylulose 5-phosphate = [ThiS sulfur-carrier protein]-C-terminal Gly-Gly + 2-[(2R,5Z)-2-carboxy-4-methylthiazol-5(2H)-ylidene]ethyl phosphate + 2 H2O + H(+) [RHEA:26297]
Member: aminopyrimidine aminohydrolase (EC 3.5.99.2). Genes: tenA (CHU95_02875, A0A255Z5Z4)
  4-amino-5-aminomethyl-2-methylpyrimidine + H2O = 4-amino-5-hydroxymethyl-2-methylpyrimidine + NH4(+) [RHEA:31799]
  thiamine + H2O = 5-(2-hydroxyethyl)-4-methylthiazole + 4-amino-5-hydroxymethyl-2-methylpyrimidine + H(+) [RHEA:17509]
Other members. Genes: thiD (CHU95_17835, A0A255YVF6), thiO (CHU95_02815, A0A255Z669)

Pathway: thiamine diphosphate biosynthesis (cofactor biosynthesis) in Niveispirillum lacus.
